Phosphatidylinositol phosphate biosynthesis in Sagittarius serpentarius

Class: Phospholipid metabolism. Proteins placed by automatic annotation (unreviewed entries).

Member: phosphatidylinositol-4,5-bisphosphate 3-kinase (EC 2.7.1.153); phosphatidylinositol 3-kinase (EC 2.7.1.137). Genes: Pik3cd (SAGSER_R02985, A0A7L2HNV2)
  a 1,2-diacyl-sn-glycero-3-phospho-(1D-myo-inositol-4,5-bisphosphate) + ATP = a 1,2-diacyl-sn-glycero-3-phospho-(1D-myo-inositol-3,4,5-trisphosphate) + ADP + H(+) [RHEA:21292]
  a 1,2-diacyl-sn-glycero-3-phospho-(1D-myo-inositol) + ATP = a 1,2-diacyl-sn-glycero-3-phospho-(1D-myo-inositol-3-phosphate) + ADP + H(+) [RHEA:12709]
  1-octadecanoyl-2-(5Z,8Z,11Z,14Z)-eicosatetraenoyl-sn-glycero-3-phospho-1D-myo-inositol 4,5-bisphosphate + ATP = 1-octadecanoyl-2-(5Z,8Z,11Z,14Z-eicosatetraenoyl)-sn-glycero-3-phospho-(1D-myo-inositol 3,4,5-triphosphate) + ADP + H(+) [RHEA:43396]
Member: phosphatidylinositol-4,5-bisphosphate 3-kinase (EC 2.7.1.153); non-specific serine/threonine protein kinase (EC 2.7.11.1); phosphatidylinositol 3-kinase (EC 2.7.1.137); phosphatidylinositol-4-phosphate 3-kinase (EC 2.7.1.154). Genes: Pik3cg (SAGSER_R06172, A0A7L2I0M2)
  a 1,2-diacyl-sn-glycero-3-phospho-(1D-myo-inositol-4,5-bisphosphate) + ATP = a 1,2-diacyl-sn-glycero-3-phospho-(1D-myo-inositol-3,4,5-trisphosphate) + ADP + H(+) [RHEA:21292]
  L-seryl-[protein] + ATP = O-phospho-L-seryl-[protein] + ADP + H(+) [RHEA:17989]
  a 1,2-diacyl-sn-glycero-3-phospho-(1D-myo-inositol) + ATP = a 1,2-diacyl-sn-glycero-3-phospho-(1D-myo-inositol-3-phosphate) + ADP + H(+) [RHEA:12709]
  a 1,2-diacyl-sn-glycero-3-phospho-(1D-myo-inositol 4-phosphate) + ATP = a 1,2-diacyl-sn-glycero-3-phospho-(1D-myo-inositol-3,4-bisphosphate) + ADP + H(+) [RHEA:18373]
